Organism: Neophocaena asiaeorientalis asiaeorientalis. Proteins placed by automatic annotation (unreviewed entries).

Member: medium-chain acyl-CoA dehydrogenase (EC 1.3.8.7). Genes: ACADM (A0A341ALE9)
  hexanoyl-CoA + oxidized [electron-transfer flavoprotein] + H(+) = (2E)-hexenoyl-CoA + reduced [electron-transfer flavoprotein] [RHEA:43464]
  oxidized [electron-transfer flavoprotein] + hexadecanoyl-CoA + H(+) = (2E)-hexadecenoyl-CoA + reduced [electron-transfer flavoprotein] [RHEA:43448]
  tetradecanoyl-CoA + oxidized [electron-transfer flavoprotein] + H(+) = (2E)-tetradecenoyl-CoA + reduced [electron-transfer flavoprotein] [RHEA:47316]
  dodecanoyl-CoA + oxidized [electron-transfer flavoprotein] + H(+) = (2E)-dodecenoyl-CoA + reduced [electron-transfer flavoprotein] [RHEA:47296]
  a medium-chain 2,3-saturated fatty acyl-CoA + oxidized [electron-transfer flavoprotein] + H(+) = a medium-chain (2E)-enoyl-CoA + reduced [electron-transfer flavoprotein] [RHEA:14477]
  pentanoyl-CoA + oxidized [electron-transfer flavoprotein] + H(+) = (2E)-pentenoyl-CoA + reduced [electron-transfer flavoprotein] [RHEA:43456]
  decanoyl-CoA + oxidized [electron-transfer flavoprotein] + H(+) = (2E)-decenoyl-CoA + reduced [electron-transfer flavoprotein] [RHEA:48176]
  octanoyl-CoA + oxidized [electron-transfer flavoprotein] + H(+) = (2E)-octenoyl-CoA + reduced [electron-transfer flavoprotein] [RHEA:48180]
Member: long-chain-acyl-CoA dehydrogenase (EC 1.3.8.8). Genes: ACADL (A0A341CXG4)
  hexanoyl-CoA + oxidized [electron-transfer flavoprotein] + H(+) = (2E)-hexenoyl-CoA + reduced [electron-transfer flavoprotein] [RHEA:43464]
  tetradecanoyl-CoA + oxidized [electron-transfer flavoprotein] + H(+) = (2E)-tetradecenoyl-CoA + reduced [electron-transfer flavoprotein] [RHEA:47316]
  oxidized [electron-transfer flavoprotein] + hexadecanoyl-CoA + H(+) = (2E)-hexadecenoyl-CoA + reduced [electron-transfer flavoprotein] [RHEA:43448]
  dodecanoyl-CoA + oxidized [electron-transfer flavoprotein] + H(+) = (2E)-dodecenoyl-CoA + reduced [electron-transfer flavoprotein] [RHEA:47296]
  decanoyl-CoA + oxidized [electron-transfer flavoprotein] + H(+) = (2E)-decenoyl-CoA + reduced [electron-transfer flavoprotein] [RHEA:48176]
  octanoyl-CoA + oxidized [electron-transfer flavoprotein] + H(+) = (2E)-octenoyl-CoA + reduced [electron-transfer flavoprotein] [RHEA:48180]
  eicosanoyl-CoA + oxidized [electron-transfer flavoprotein] + H(+) = (2E)-eicosenoyl-CoA + reduced [electron-transfer flavoprotein] [RHEA:47236]
  octadecanoyl-CoA + oxidized [electron-transfer flavoprotein] + H(+) = (2E)-octadecenoyl-CoA + reduced [electron-transfer flavoprotein] [RHEA:47240]
  oxidized [electron-transfer flavoprotein] + (9Z)-octadecenoyl-CoA + H(+) = (2E,9Z)-octadecadienoyl-CoA + reduced [electron-transfer flavoprotein] [RHEA:47300]
  a long-chain 2,3-saturated fatty acyl-CoA + oxidized [electron-transfer flavoprotein] + H(+) = a long-chain (2E)-enoyl-CoA + reduced [electron-transfer flavoprotein] [RHEA:17721]
  (5Z)-tetradecenoyl-CoA + oxidized [electron-transfer flavoprotein] + H(+) = (2E,5Z)-tetradecadienoyl-CoA + reduced [electron-transfer flavoprotein] [RHEA:47448]
  docosanoyl-CoA + oxidized [electron-transfer flavoprotein] + H(+) = (2E)-docosenoyl-CoA + reduced [electron-transfer flavoprotein] [RHEA:47228]
  tetracosanoyl-CoA + oxidized [electron-transfer flavoprotein] + H(+) = (2E)-tetracosenoyl-CoA + reduced [electron-transfer flavoprotein] [RHEA:47232]

Pathway: mitochondrial fatty acid beta-oxidation (lipid metabolism) in Neophocaena asiaeorientalis asiaeorientalis.
